Vesicle trafficking > endocytic trafficking > ESCRT-mediated sorting > ESCRT-III complex > associated component VPS46/CHMP1
Arabidopsis thaliana, MapMan bin assignment (MapMan store resource 532)

Identifier: 22.3.1.3.5
Parent bin: Vesicle trafficking > endocytic trafficking > ESCRT-mediated sorting > ESCRT-III complex

Genes assigned to this bin (2):
- VPS46.2 (SNF7 family protein)
- VPS46.1 (vacuolar protein sorting 46.1)
